Gut microbiome atlas model msp_0217: Tyrosine metabolism
Organism: Bacteroides ndongoniae (metagenomic species pangenome msp_0217)
6 reactions.
The model file names no subsystems; reactions are grouped by the subsystem or pathway that their identifiers have in BiGG, VMH, KEGG or MetaCyc, so a group may be only a fragment of its pathway.

1. 3-Fumarylpyruvate acylhydrolase (rxn00801), EC 3.7.1.5
   H2O + 3-Fumarylpyruvate => Pyruvate + H+ + Fumarate  (cytosol)

2. rxn01203, EC 4.1.2.-
   2,4-Dihydroxyhept-2-enedioate => Pyruvate + 4-Oxobutanoate  (cytosol)

3. 4-Hydroxyphenylacetate:CoA ligase (AMP-forming) (rxn01946), EC 6.2.1.30, 6.2.1.-
   ATP + CoA + H+ + 4-Hydroxyphenylacetate => PPi + AMP + 4-Hydroxyphenylacetyl-CoA  (cytosol)

4. 5-carboxymethyl-2-hydroxymuconic-semialdehyde:NAD+ oxidoreductase (rxn03055), EC 1.2.1.45, 1.2.1.60
   H2O + NAD + 5-Carboxymethyl-2-hydroxymuconic semialdehyde => NADH + 2 H+ + 5-Carboxymethyl-2-hydroxymuconate  (cytosol)

5. 5-Carboxymethyl-2-hydroxymuconate (rxn03040), EC 5.3.3.10
   5-Carboxymethyl-2-hydroxymuconate => 5-Carboxy-2-oxohept-3-enedioate  (cytosol)

6. 5-Carboxymethyl-2-hydroxymuconic-semialdehyde:NADP+ oxidoreductase (rxn03056), EC 1.2.1.45
   H2O + NADP + 5-Carboxymethyl-2-hydroxymuconic semialdehyde => NADPH + 2 H+ + 5-Carboxymethyl-2-hydroxymuconate  (cytosol)